One subsystem of 2494701.30 (emmamglass/ProbioticsAndWomensHealth), a genome-scale metabolic model of Enterobacter chengduensis: 32 reactions and 46 genes.
The model file names no subsystems; reactions are grouped by the subsystem or pathway that their identifiers have in BiGG, VMH, KEGG or MetaCyc, so a group may be only a fragment of its pathway.
The model names genes by KEGG entries, such as ern:BFV67_17435. These are probably homologs, not this organism's own genes.

- 2-Polyprenylphenol + CO2 <-> 4-Hydroxy-3-polyprenylbenzoate + H+ in the cytosol. 4-hydroxy-3-polyprenylbenzoate carboxy-lyase (EC 4.1.1.-), encoded by ern:BFV67_17435 or echg:FY206_23420 or echg:FY206_17300 or kpn:KPN_01161.
- Polyprenyl diphosphate + 4-Hydroxybenzoate <-> PPi + H+ + 4-Hydroxy-3-polyprenylbenzoate in the cytosol. Polyisopentenylpyrolinate:4-hydroxybenzoate nonaprenyltransferase (EC 2.5.1.-, 2.5.1.39), encoded by echg:FY206_01390.
- L-Tyrosine + 2-Oxoglutarate <-> p-hydroxyphenylpyruvate + L-Glutamate in the cytosol. Tyrosine Transaminase (EC 2.6.1.1, 2.6.1.5, 2.6.1.57), encoded by echg:FY206_16095 or echg:FY206_08895 or echg:FY206_01620.
- Chorismate -> Pyruvate + 4-Hydroxybenzoate in the cytosol. chorismate pyruvate-lyase (4-hydroxybenzoate-forming) (EC 4.1.3.40), encoded by echg:FY206_01385.
- Farnesylfarnesylgeraniol + 4-Hydroxybenzoate -> 3-Octaprenyl-4-hydroxybenzoate + PPi + H+ in the cytosol. All-Trans-Octaprenyl-Diphosphate:4-Hydroxybenzoate 3-Octaprenyltransferase (EC 2.5.1.-, 2.5.1.39), encoded by echg:FY206_01390.
- 4-Hydroxybenzoyl-CoA + H2O -> CoA + H+ + 4-Hydroxybenzoate in the cytosol. 4-Hydroxybenzoyl-CoA hydrolase (EC 3.1.2.23), encoded by hja:BST95_18820 or sclo:SCLO_1003250.
- Chorismate <-> Isochorismate in the cytosol. Menf (EC 5.4.4.2, 5.4.99.6), encoded by obt:OPIT5_19020 or echg:FY206_07090 or echg:FY206_17075.
- 2-Oxoglutarate + H+ + Isochorismate -> CO2 + 2-Succinyl-5-enolpyruvyl-6-hydroxy-3-cyclohexene-1-carboxylate in the cytosol. Sephchc Synthase (EC 2.2.1.9), encoded by echg:FY206_17070.
- 2-Succinyl-5-enolpyruvyl-6-hydroxy-3-cyclohexene-1-carboxylate -> Pyruvate + SHCHC in the cytosol. 5-Enolpyruvoyl-6-Hydroxy-2-Succinylcyclohex-3-Ene-1-Carboxylate Pyruvate-Lyase [(1R,6R)-6-Hydroxy-2-Succinylcyclohexa-2,4-Diene-1-Carboxylate-Forming] (EC 4.2.99.20), encoded by bag:Bcoa_2399 or echg:FY206_17065.
- SHCHC -> Succinylbenzoate + H2O in the cytosol. (1R,6R)-6-hydroxy-2-succinylcyclohexa-2,4-diene-1-carboxylate hydrolyase (2-succinylbenzoate-forming) (EC 4.2.1.113), encoded by echg:FY206_17055.
- Succinylbenzoate + ATP + CoA -> Succinylbenzoyl-CoA + PPi + AMP + H+ in the cytosol. O-Succinylbenzoate:CoA ligase (AMP-forming) (EC 6.2.1.26), encoded by echg:FY206_17050.
- H+ + Succinylbenzoyl-CoA <-> H2O + 1,4-Dihydroxy-2-naphthoyl-CoA in the cytosol. Naphthoate Synthase (EC 4.1.3.36), encoded by echg:FY206_17060.
- 1,4-Dihydroxy-2-naphthoyl-CoA + H2O -> 1-4-Dihydroxy-2-naphthoate + CoA + H+ in the cytosol. 1,4-dihydroxy-2-naphthoyl-CoA hydrolase (EC 3.1.2.28), encoded by echg:FY206_10690 or amq:AMETH_6201 or ege:EM595_0480.
- Phytyl diphosphate + 1-4-Dihydroxy-2-naphthoate -> Demethylphylloquinone + CO2 + PPi + 2 H+ in the cytosol. rxn04673 (EC 2.5.1.-), encoded by echg:FY206_23980.
- S-Adenosyl-L-methionine + Demethylphylloquinone -> Vitamin K1 + S-Adenosyl-homocysteine + H+ in the cytosol. rxn04674 (EC 2.1.1.163), encoded by ecls:LI67_023345 or wfu:AXE80_00935 or halg:HUG10_01015.
- S-Adenosyl-L-methionine + 2-Polyprenyl-6-methoxy-1,4-benzoquinone <-> 2-Polyprenyl-3-methyl-6-methoxy-1,4-benzoquinone + S-Adenosyl-homocysteine + H+ in the cytosol. R08774 (EC 2.1.1.201), encoded by ecls:LI67_023345 or wfu:AXE80_00935 or halg:HUG10_01015.
- S-Adenosyl-L-methionine + 2dmmq7 <-> S-Adenosyl-homocysteine + H+ + mql7 in the cytosol. S-Adenosyl-L-Methione:Demethylmenaquinone Methyltransferase (EC 2.1.1.163), encoded by ecls:LI67_023345 or wfu:AXE80_00935 or halg:HUG10_01015.
- Demethylmenaquinol + S-Adenosyl-L-methionine <-> S-Adenosyl-homocysteine + H+ + Menaquinol in the cytosol. S-adenosyl-L-methione:demethylmenaquinol methyltransferase (EC 2.1.1.163), encoded by ecls:LI67_023345 or wfu:AXE80_00935 or halg:HUG10_01015.
- S-Adenosyl-L-methionine + 2-Octaprenyl-3-methyl-5-hydroxy-6-methoxy-1,4-benzoquinone <-> Ubiquinone-8 + S-Adenosyl-homocysteine + 3 H+ in the cytosol. R05614 (EC 2.1.1.64), encoded by echg:FY206_16995 or asa:ASA_1948 or sphm:G432_17560 or pag:PLES_25481.
- 2-Octaprenyl-6-hydroxyphenol + S-Adenosyl-L-methionine <-> 2-Octaprenyl-6-methoxyphenol + S-Adenosyl-homocysteine + H+ in the cytosol. S-Adenosyl-L-Methionine:3-(All-Trans-Octaprenyl)Benzene-1,2-Diol 2-O-Methyltransferase (EC 2.1.1.222), encoded by echg:FY206_16995 or asa:ASA_1948 or sphm:G432_17560 or pag:PLES_25481.
- 3-Polyprenylcatechol + S-Adenosyl-L-methionine <-> S-Adenosyl-homocysteine + H+ + 2-Polyprenyl-6-methoxyphenol in the cytosol. S-Adenosyl-L-Methionine:3-Polyprenylcatechol 1-O-Methyltransferase; (EC 2.1.1.-, 2.1.1.222), encoded by echg:FY206_16995 or asa:ASA_1948 or sphm:G432_17560 or pag:PLES_25481.
- S-Adenosyl-L-methionine + 2-Polyprenyl-3-methyl-5-hydroxy-6-methoxy-1,4-benzoquinone <-> S-Adenosyl-homocysteine + Q in the cytosol. R08781 (EC 2.1.1.114, 2.1.1.64), encoded by echg:FY206_16995 or asa:ASA_1948 or sphm:G432_17560 or pag:PLES_25481.
- 2-Polyprenyl-6-methoxyphenol + O2 <-> 2-Polyprenyl-6-methoxy-1,4-benzoquinone + H2O in the cytosol. R08773 (EC 1.14.13.-), encoded by echg:FY206_20325.
- NADH + H+ + mql7 <-> NAD + Menaquinol in the cytosol. Nadh:Menaquinone Oxidoreductase (EC 1.6.5.2), encoded by esj:SJ05684_b55300 or echg:FY206_02780 or ncn:BZZ01_16035 or dat:HRM2_16600 or rsp:RSP_3025 or echg:FY206_11805 or bcz:BCE33L3128 or echg:FY206_09360 or dgi:Desgi_2643.
- 2-Polyprenyl-3-methyl-6-methoxy-1,4-benzoquinone + NADPH + O2 <-> 2-Polyprenyl-3-methyl-5-hydroxy-6-methoxy-1,4-benzoquinone + H2O + NADP in the cytosol. R08775 (EC 1.14.13.-), encoded by echg:FY206_07460.
- delta-Tocopherol + S-Adenosyl-L-methionine -> beta-Tocopherol + S-Adenosyl-homocysteine + H+ in the cytosol. RXN-2562 (EC 2.1.1.95), encoded by moc:BB934_00915 or sphb:EP837_02656.
- gamma-Tocopherol + S-Adenosyl-L-methionine -> Vitamin E + S-Adenosyl-homocysteine + H+ in the cytosol. S-adenosyl-L-methionine:gamma-tocopherol 5-O-methyltransferase (EC 2.1.1.95), encoded by moc:BB934_00915 or sphb:EP837_02656.
- 2-Octaprenyl-6-methoxy-1,4-benzoquinone + S-Adenosyl-L-methionine -> 2-Octaprenyl-3-methyl-6-methoxy-1,4-benzoquinone + S-Adenosyl-homocysteine + H+ in the cytosol. rxn03397_c (EC 2.1.1.201), encoded by ecls:LI67_023345 or wfu:AXE80_00935 or halg:HUG10_01015.
- 2-Octaprenyl-3-methyl-6-methoxy-1,4-benzoquinone + NADPH + O2 + 3 H+ -> 2-Octaprenyl-3-methyl-5-hydroxy-6-methoxy-1,4-benzoquinone + H2O + NADP in the cytosol. 2-Octaprenyl-3-Methyl-6-Methoxy-1,4-Benzoquinone ,Nadph2:Oxygen Oxidoreductase (EC 1.14.13.-), encoded by echg:FY206_07460.
- 2-Octaprenylphenol + NADPH + O2 + H+ -> 2-Octaprenyl-6-hydroxyphenol + H2O + NADP in the cytosol. rxn03394 (EC 1.14.13.-), encoded by echg:FY206_20320.
- NADPH + O2 + H+ + 2-Polyprenylphenol <-> H2O + NADP + 3-Polyprenylcatechol in the cytosol. 2-polyprenylphenol,NADPH:oxygen oxidoreductase (6-hydroxylating), encoded by echg:FY206_20320.
- 2-Methyl-6-phytylquinol + S-Adenosyl-L-methionine -> 2,3-Dimethyl-5-phytylquinol + S-Adenosyl-homocysteine + H+ in the cytosol. R07501 (EC 2.1.1.-, 2.1.1.295), encoded by tar:TALC_00982.

Subsystem: Ubiquinone and other terpenoid-quinone biosynthesis